Regulon: BGIOSGA008740 targets (part 6 of 9)
Species: Oryza sativa Indica Group
Database: PlantRegMap
Method: promoter scan with the factor's binding motif, no further support

Genes with the motif in their promoter, continued:
BGIOSGA034964 BGIOSGA015031 BGIOSGA011947 BGIOSGA005705 BGIOSGA010103 BGIOSGA040575 BGIOSGA019534 BGIOSGA008020 BGIOSGA014089 BGIOSGA016665 BGIOSGA025936 BGIOSGA015647 BGIOSGA028377 BGIOSGA011180 BGIOSGA004227 BGIOSGA008587 BGIOSGA027875 BGIOSGA032059 BGIOSGA019118 BGIOSGA009363 BGIOSGA020025 BGIOSGA033769 BGIOSGA032971 BGIOSGA005108 BGIOSGA033786
BGIOSGA011655 BGIOSGA038989 BGIOSGA031756 BGIOSGA007303 BGIOSGA031029 BGIOSGA030037 BGIOSGA005881 BGIOSGA009791 BGIOSGA006918 BGIOSGA027403 BGIOSGA019587 BGIOSGA010951 BGIOSGA005122 BGIOSGA003007 BGIOSGA038635 BGIOSGA009544 BGIOSGA019408 BGIOSGA013435 BGIOSGA004374 BGIOSGA031048 BGIOSGA030701 BGIOSGA035663 BGIOSGA017547 BGIOSGA007158 BGIOSGA029486
BGIOSGA032938 BGIOSGA009222 BGIOSGA013023 BGIOSGA023800 BGIOSGA023019 BGIOSGA031086 BGIOSGA022893 BGIOSGA000099 BGIOSGA033400 BGIOSGA001912 BGIOSGA019305 BGIOSGA005657 BGIOSGA037703 BGIOSGA023468 BGIOSGA030261 BGIOSGA037025 BGIOSGA018688 BGIOSGA029344 BGIOSGA017347 BGIOSGA028752 BGIOSGA003260 BGIOSGA036388 BGIOSGA013487 BGIOSGA016118 BGIOSGA022385
BGIOSGA025150 BGIOSGA027698 BGIOSGA025682 BGIOSGA011486 BGIOSGA001297 BGIOSGA005542 BGIOSGA033401 BGIOSGA026086 BGIOSGA005195 BGIOSGA012066 BGIOSGA010561 BGIOSGA025879 BGIOSGA033419 BGIOSGA017273 BGIOSGA006454 BGIOSGA029453 BGIOSGA023008 BGIOSGA011555 BGIOSGA020897 BGIOSGA023486 BGIOSGA009856 BGIOSGA003356 BGIOSGA012252 BGIOSGA026488 BGIOSGA031449
BGIOSGA030631 BGIOSGA025328 BGIOSGA035253 BGIOSGA017630 BGIOSGA033353 BGIOSGA026212 BGIOSGA008665 BGIOSGA031451 BGIOSGA027887 BGIOSGA018440 BGIOSGA029013 BGIOSGA003405 BGIOSGA006253 BGIOSGA011320 BGIOSGA030461 BGIOSGA001942 BGIOSGA012330 BGIOSGA026713 BGIOSGA028523 BGIOSGA016618 BGIOSGA012541 BGIOSGA025804 BGIOSGA034069 BGIOSGA016671 BGIOSGA033763
BGIOSGA005889 BGIOSGA026156 BGIOSGA015043 BGIOSGA019579 BGIOSGA001420 BGIOSGA017422 BGIOSGA024496 BGIOSGA003036 BGIOSGA034384 BGIOSGA012137 BGIOSGA030823 BGIOSGA022543 BGIOSGA009181 BGIOSGA022333 BGIOSGA010121 BGIOSGA015894 BGIOSGA007676 BGIOSGA015075 BGIOSGA002243 BGIOSGA002078 BGIOSGA018332 BGIOSGA014621 BGIOSGA034651 BGIOSGA030840 BGIOSGA021636
BGIOSGA033527 BGIOSGA023421 BGIOSGA036348 BGIOSGA023709 BGIOSGA032295 BGIOSGA018152 BGIOSGA022413 BGIOSGA003758 BGIOSGA029701 BGIOSGA004488 BGIOSGA000539 BGIOSGA024800 BGIOSGA011796 BGIOSGA010516 BGIOSGA014067 BGIOSGA021102 BGIOSGA007740 BGIOSGA028055 BGIOSGA034483 BGIOSGA002820 BGIOSGA029484 BGIOSGA019380 BGIOSGA006695 BGIOSGA025043 BGIOSGA021777
BGIOSGA040064 BGIOSGA009672 BGIOSGA017106 BGIOSGA004987 BGIOSGA012698 BGIOSGA033560 BGIOSGA023692 BGIOSGA016537 BGIOSGA010685 BGIOSGA009342 BGIOSGA038275 BGIOSGA009925 BGIOSGA023571 BGIOSGA024118 BGIOSGA016859 BGIOSGA009232 BGIOSGA008283 BGIOSGA025871 BGIOSGA017975 BGIOSGA033643 BGIOSGA032211 BGIOSGA018460 BGIOSGA006521 BGIOSGA032696 BGIOSGA038460
BGIOSGA008596 BGIOSGA025108 BGIOSGA015288 BGIOSGA009152 BGIOSGA025984 BGIOSGA036390 BGIOSGA035534 BGIOSGA005665 BGIOSGA019895 BGIOSGA037717 BGIOSGA014745 BGIOSGA030221 BGIOSGA012492 BGIOSGA021734 BGIOSGA029525 BGIOSGA024341 BGIOSGA036808 BGIOSGA010305 BGIOSGA005587 BGIOSGA021843 BGIOSGA029693 BGIOSGA028657 BGIOSGA014445 BGIOSGA003226 BGIOSGA028897
BGIOSGA019706 BGIOSGA038134 BGIOSGA007840 BGIOSGA022018 BGIOSGA002191 BGIOSGA029082 BGIOSGA034435 BGIOSGA012946 BGIOSGA026248 BGIOSGA020980 BGIOSGA034650 BGIOSGA033493 BGIOSGA029513 BGIOSGA003123 BGIOSGA020894 BGIOSGA001909 BGIOSGA009532 BGIOSGA022357 BGIOSGA023869 BGIOSGA032449 BGIOSGA000475 BGIOSGA009448 BGIOSGA010224 BGIOSGA038552 BGIOSGA003024
BGIOSGA022005 BGIOSGA000739 BGIOSGA021659 BGIOSGA007323 BGIOSGA026717 BGIOSGA037494 BGIOSGA017536 BGIOSGA014903 BGIOSGA010697 BGIOSGA004904 BGIOSGA021424 BGIOSGA028210 BGIOSGA002659 BGIOSGA011775 BGIOSGA010825 BGIOSGA009551 BGIOSGA026402 BGIOSGA033418 BGIOSGA014638 BGIOSGA027803 BGIOSGA000103 BGIOSGA008668 BGIOSGA033486 BGIOSGA021203 BGIOSGA007675
BGIOSGA013222 BGIOSGA028920 BGIOSGA009542 BGIOSGA021112 BGIOSGA021700 BGIOSGA005104 BGIOSGA028892 BGIOSGA005578 BGIOSGA025916 BGIOSGA011526 BGIOSGA019083 BGIOSGA025823 BGIOSGA026243 BGIOSGA038098 BGIOSGA026154 BGIOSGA024122 BGIOSGA025899 BGIOSGA012786 BGIOSGA000990 BGIOSGA036423 BGIOSGA011934 BGIOSGA010087 BGIOSGA021110 BGIOSGA006251 BGIOSGA001724
BGIOSGA011447 BGIOSGA002926 BGIOSGA021106 BGIOSGA001845 BGIOSGA013477 BGIOSGA011773 BGIOSGA010817 BGIOSGA019975 BGIOSGA015552 BGIOSGA036162 BGIOSGA022075 BGIOSGA018756 BGIOSGA027719 BGIOSGA006674 BGIOSGA006029 BGIOSGA005823 BGIOSGA026419 BGIOSGA007144 BGIOSGA016576 BGIOSGA027484 BGIOSGA031082 BGIOSGA020381 BGIOSGA023292 BGIOSGA034652 BGIOSGA026929
BGIOSGA020235 BGIOSGA000678 BGIOSGA006049 BGIOSGA026306 BGIOSGA024061 BGIOSGA010480 BGIOSGA008544 BGIOSGA012615 BGIOSGA033451 BGIOSGA012282 BGIOSGA002985 BGIOSGA024594 BGIOSGA003205 BGIOSGA034848 BGIOSGA027856 BGIOSGA013627 BGIOSGA026716 BGIOSGA025219 BGIOSGA016132 BGIOSGA030970 BGIOSGA007537 BGIOSGA006452 BGIOSGA004926 BGIOSGA000728 BGIOSGA004086
BGIOSGA014911 BGIOSGA033222 BGIOSGA030468 BGIOSGA009292 BGIOSGA022759 BGIOSGA009406 BGIOSGA028228 BGIOSGA020314 BGIOSGA008197 BGIOSGA007431 BGIOSGA034951 BGIOSGA009979 BGIOSGA023211 BGIOSGA020765 BGIOSGA040620 BGIOSGA024045 BGIOSGA026925 BGIOSGA021279 BGIOSGA038592 BGIOSGA010555 BGIOSGA015555 BGIOSGA032822 BGIOSGA003041 BGIOSGA012602 BGIOSGA014508
BGIOSGA010068 BGIOSGA031477 BGIOSGA011705 BGIOSGA008790 BGIOSGA036100 BGIOSGA017443 BGIOSGA010036 BGIOSGA029003 BGIOSGA004951 BGIOSGA016190 BGIOSGA039284 BGIOSGA014650 BGIOSGA027423 BGIOSGA013793 BGIOSGA031179 BGIOSGA000909 BGIOSGA029507 BGIOSGA012493 BGIOSGA032046 BGIOSGA002294 BGIOSGA009853 BGIOSGA008773 BGIOSGA000581 BGIOSGA034031 BGIOSGA013749
BGIOSGA030433 BGIOSGA002167 BGIOSGA000541 BGIOSGA014122 BGIOSGA021444 BGIOSGA019265 BGIOSGA009409 BGIOSGA016997 BGIOSGA001445 BGIOSGA001046 BGIOSGA033688 BGIOSGA009030 BGIOSGA024667 BGIOSGA033182 BGIOSGA036903 BGIOSGA034398 BGIOSGA010673 BGIOSGA003200 BGIOSGA003668 BGIOSGA005789 BGIOSGA002964 BGIOSGA024575 BGIOSGA031518 BGIOSGA021733 BGIOSGA019893
BGIOSGA002151 BGIOSGA015341 BGIOSGA009541 BGIOSGA024059 BGIOSGA030814 BGIOSGA037601 BGIOSGA017262 BGIOSGA002581 BGIOSGA022025 BGIOSGA013774 BGIOSGA025193 BGIOSGA010974 BGIOSGA020340 BGIOSGA037028 BGIOSGA036598 BGIOSGA010122 BGIOSGA022120 BGIOSGA009892 BGIOSGA033877 BGIOSGA010849 BGIOSGA007294 BGIOSGA030659 BGIOSGA017628 BGIOSGA008282 BGIOSGA003045
BGIOSGA029192 BGIOSGA024648 BGIOSGA033701 BGIOSGA007320 BGIOSGA004293 BGIOSGA030553 BGIOSGA037516 BGIOSGA017758 BGIOSGA007613 BGIOSGA038218 BGIOSGA034396 BGIOSGA035585 BGIOSGA009114 BGIOSGA026171 BGIOSGA009786 BGIOSGA026366 BGIOSGA012995 BGIOSGA034680 BGIOSGA032779 BGIOSGA015806 BGIOSGA006382 BGIOSGA023877 BGIOSGA013781 BGIOSGA037954 BGIOSGA027378
BGIOSGA033105 BGIOSGA023125 BGIOSGA014267 BGIOSGA018972 BGIOSGA036999 BGIOSGA035125 BGIOSGA026285 BGIOSGA013331 BGIOSGA021140 BGIOSGA029420 BGIOSGA007598 BGIOSGA020047 BGIOSGA013826 BGIOSGA037315 BGIOSGA028909 BGIOSGA000670 BGIOSGA036058 BGIOSGA030907 BGIOSGA009444 BGIOSGA024761 BGIOSGA001191 BGIOSGA026471 BGIOSGA005160 BGIOSGA031963 BGIOSGA026012
BGIOSGA031162 BGIOSGA004561 BGIOSGA029396 BGIOSGA014925 BGIOSGA005992 BGIOSGA014671 BGIOSGA031670 BGIOSGA038907 BGIOSGA018775 BGIOSGA037321 BGIOSGA000614 BGIOSGA015093 BGIOSGA028389 BGIOSGA026044 BGIOSGA020321 BGIOSGA023041 BGIOSGA031457 BGIOSGA001636 BGIOSGA011722 BGIOSGA017626 BGIOSGA034552 BGIOSGA002795 BGIOSGA001216 BGIOSGA009421 BGIOSGA023700
BGIOSGA023586 BGIOSGA018979 BGIOSGA028215 BGIOSGA028467 BGIOSGA024072 BGIOSGA008447 BGIOSGA009426 BGIOSGA032685 BGIOSGA012319 BGIOSGA010698 BGIOSGA020278 BGIOSGA014888 BGIOSGA015137 BGIOSGA010394 BGIOSGA001956 BGIOSGA002023 BGIOSGA012197 BGIOSGA000049 BGIOSGA001801 BGIOSGA008835 BGIOSGA021428 BGIOSGA031898 BGIOSGA028882 BGIOSGA019732 BGIOSGA012212
BGIOSGA010514 BGIOSGA003818 BGIOSGA018874 BGIOSGA000829 BGIOSGA006965 BGIOSGA010255 BGIOSGA013339 BGIOSGA035197 BGIOSGA038173 BGIOSGA007194 BGIOSGA000603 BGIOSGA036208 BGIOSGA035462 BGIOSGA005003 BGIOSGA028537 BGIOSGA036440 BGIOSGA023201 BGIOSGA017104 BGIOSGA039902 BGIOSGA005691 BGIOSGA011168 BGIOSGA009772 BGIOSGA018778 BGIOSGA023446 BGIOSGA000554
BGIOSGA026885 BGIOSGA005254 BGIOSGA021079 BGIOSGA020374 BGIOSGA013744 BGIOSGA004148 BGIOSGA006868 BGIOSGA015921 BGIOSGA025941 BGIOSGA034502 BGIOSGA038047 BGIOSGA004639 BGIOSGA028323 BGIOSGA013699 BGIOSGA009408 BGIOSGA031175 BGIOSGA013943 BGIOSGA022242 BGIOSGA036815 BGIOSGA027398 BGIOSGA034201 BGIOSGA017773 BGIOSGA030495 BGIOSGA010501 BGIOSGA026927
BGIOSGA035102 BGIOSGA034164 BGIOSGA020886 BGIOSGA036353 BGIOSGA013645 BGIOSGA000215 BGIOSGA004030 BGIOSGA023277 BGIOSGA010040 BGIOSGA022391 BGIOSGA035210 BGIOSGA004847 BGIOSGA029125 BGIOSGA017562 BGIOSGA036033 BGIOSGA018175 BGIOSGA026101 BGIOSGA001296 BGIOSGA004921 BGIOSGA027256 BGIOSGA035739 BGIOSGA036630 BGIOSGA036057 BGIOSGA028504 BGIOSGA029381
BGIOSGA002855 BGIOSGA029110 BGIOSGA014945 BGIOSGA016880 BGIOSGA006893 BGIOSGA013549 BGIOSGA005318 BGIOSGA030182 BGIOSGA021896 BGIOSGA025875 BGIOSGA040327 BGIOSGA002339 BGIOSGA032529 BGIOSGA012730 BGIOSGA021080 BGIOSGA031056 BGIOSGA034916 BGIOSGA001977 BGIOSGA008647 BGIOSGA002661 BGIOSGA038287 BGIOSGA005205 BGIOSGA019171 BGIOSGA001393 BGIOSGA015155
BGIOSGA002459 BGIOSGA036719 BGIOSGA009647 BGIOSGA010264 BGIOSGA017486 BGIOSGA021522 BGIOSGA036962 BGIOSGA023887 BGIOSGA029195 BGIOSGA031564 BGIOSGA006264 BGIOSGA018689 BGIOSGA031108 BGIOSGA023994 BGIOSGA019427 BGIOSGA005403 BGIOSGA026850 BGIOSGA026764 BGIOSGA026399 BGIOSGA031118 BGIOSGA037123 BGIOSGA024340 BGIOSGA040342 BGIOSGA019029 BGIOSGA015811
BGIOSGA005316 BGIOSGA024169 BGIOSGA036472 BGIOSGA007807 BGIOSGA006257 BGIOSGA008704 BGIOSGA038148 BGIOSGA011751 BGIOSGA006522 BGIOSGA028496 BGIOSGA002765 BGIOSGA013174 BGIOSGA002090 BGIOSGA026656 BGIOSGA018806 BGIOSGA013649 BGIOSGA018177 BGIOSGA033750 BGIOSGA035440 BGIOSGA009763 BGIOSGA000950 BGIOSGA022948 BGIOSGA006256 BGIOSGA021903 BGIOSGA009416
BGIOSGA028923 BGIOSGA014610 BGIOSGA016172 BGIOSGA025705 BGIOSGA016817 BGIOSGA008072 BGIOSGA023047 BGIOSGA012111 BGIOSGA032704 BGIOSGA014914 BGIOSGA024288 BGIOSGA034759 BGIOSGA006884 BGIOSGA006941 BGIOSGA004487 BGIOSGA024835 BGIOSGA027254 BGIOSGA033249 BGIOSGA037377 BGIOSGA031244 BGIOSGA040412 BGIOSGA024775 BGIOSGA037150 BGIOSGA027039 BGIOSGA037741
BGIOSGA000677 BGIOSGA024834 BGIOSGA017172 BGIOSGA024406 BGIOSGA020217 BGIOSGA002876 BGIOSGA010193 BGIOSGA000872 BGIOSGA033044 BGIOSGA017647 BGIOSGA013984 BGIOSGA020859 BGIOSGA030761 BGIOSGA031126 BGIOSGA026795 BGIOSGA002823 BGIOSGA011522 BGIOSGA002367 BGIOSGA035601 BGIOSGA034464 BGIOSGA033892 BGIOSGA004018 BGIOSGA024986 BGIOSGA038479 BGIOSGA032813
BGIOSGA016238 BGIOSGA018946 BGIOSGA025968 BGIOSGA037348 BGIOSGA019568 BGIOSGA007221 BGIOSGA000055 BGIOSGA026778 BGIOSGA035899 BGIOSGA002214 BGIOSGA000786 BGIOSGA030125 BGIOSGA014233 BGIOSGA018331 BGIOSGA015825 BGIOSGA013791 BGIOSGA026967 BGIOSGA035743 BGIOSGA020901 BGIOSGA031699 BGIOSGA029777 BGIOSGA027687 BGIOSGA018055 BGIOSGA016826 BGIOSGA036739
BGIOSGA007817 BGIOSGA009778 BGIOSGA016885 BGIOSGA004797 BGIOSGA010679 BGIOSGA038444 BGIOSGA004554 BGIOSGA012533 BGIOSGA036436 BGIOSGA013337 BGIOSGA009655 BGIOSGA025199 BGIOSGA011388 BGIOSGA039707 BGIOSGA031091 BGIOSGA028827 BGIOSGA030932 BGIOSGA028274 BGIOSGA027144 BGIOSGA006118 BGIOSGA022149 BGIOSGA031678 BGIOSGA008748 BGIOSGA008103 BGIOSGA008901
BGIOSGA017091 BGIOSGA026342 BGIOSGA009266 BGIOSGA028386 BGIOSGA010807 BGIOSGA033445 BGIOSGA018402 BGIOSGA024613 BGIOSGA008530 BGIOSGA005282 BGIOSGA018772 BGIOSGA037733 BGIOSGA024889 BGIOSGA019996 BGIOSGA011264 BGIOSGA003514 BGIOSGA030543 BGIOSGA022943 BGIOSGA026762 BGIOSGA025140 BGIOSGA035657 BGIOSGA008473 BGIOSGA021905 BGIOSGA032824 BGIOSGA020294
BGIOSGA038791 BGIOSGA026208 BGIOSGA017061 BGIOSGA033432 BGIOSGA032042 BGIOSGA002904 BGIOSGA014992 BGIOSGA017839 BGIOSGA031885 BGIOSGA009202 BGIOSGA025382 BGIOSGA022547 BGIOSGA014124 BGIOSGA012942 BGIOSGA023356 BGIOSGA033157 BGIOSGA002122 BGIOSGA001981 BGIOSGA028152 BGIOSGA010194 BGIOSGA028788 BGIOSGA017592 BGIOSGA026712 BGIOSGA020651 BGIOSGA028146
BGIOSGA004150 BGIOSGA001457 BGIOSGA013250 BGIOSGA025410 BGIOSGA019111 BGIOSGA038733 BGIOSGA011843 BGIOSGA029659 BGIOSGA037454 BGIOSGA000879 BGIOSGA008379 BGIOSGA018957 BGIOSGA007398 BGIOSGA006101 BGIOSGA011178 BGIOSGA017648 BGIOSGA016433 BGIOSGA033425 BGIOSGA027162 BGIOSGA026550 BGIOSGA006744 BGIOSGA036905 BGIOSGA007686 BGIOSGA031624 BGIOSGA031067
BGIOSGA040426 BGIOSGA013560 BGIOSGA031695 BGIOSGA018529 BGIOSGA029370 BGIOSGA035256 BGIOSGA020755 BGIOSGA019724 BGIOSGA012652 BGIOSGA030366 BGIOSGA020780 BGIOSGA009199 BGIOSGA007649 BGIOSGA036008 BGIOSGA038008 BGIOSGA004173 BGIOSGA010867 BGIOSGA008438 BGIOSGA034993 BGIOSGA017622 BGIOSGA026665 BGIOSGA006913 BGIOSGA010135 BGIOSGA038991 BGIOSGA002998
BGIOSGA002945 BGIOSGA023316 BGIOSGA036889 BGIOSGA019317 BGIOSGA020019 BGIOSGA030559 BGIOSGA031544 BGIOSGA015733 BGIOSGA027445 BGIOSGA012658 BGIOSGA031351 BGIOSGA018114 BGIOSGA005184 BGIOSGA006442 BGIOSGA033614 BGIOSGA035169 BGIOSGA006290 BGIOSGA024049 BGIOSGA019287 BGIOSGA018984 BGIOSGA022297 BGIOSGA003935 BGIOSGA039324 BGIOSGA007377 BGIOSGA025596
BGIOSGA016490 BGIOSGA031671 BGIOSGA010602 BGIOSGA021481 BGIOSGA016700 BGIOSGA012256 BGIOSGA009054 BGIOSGA002508 BGIOSGA034748 BGIOSGA007607 BGIOSGA007110 BGIOSGA006788 BGIOSGA017133 BGIOSGA004986 BGIOSGA024674 BGIOSGA037746 BGIOSGA004305 BGIOSGA011049 BGIOSGA036270 BGIOSGA019912 BGIOSGA009882 BGIOSGA026239 BGIOSGA039888 BGIOSGA007445 BGIOSGA003672
BGIOSGA032792 BGIOSGA015213 BGIOSGA027527 BGIOSGA010645 BGIOSGA008818 BGIOSGA022399 BGIOSGA032815 BGIOSGA013837 BGIOSGA032674 BGIOSGA013829 BGIOSGA033746 BGIOSGA012435 BGIOSGA023703 BGIOSGA015297 BGIOSGA010748 BGIOSGA019162 BGIOSGA000075 BGIOSGA018406 BGIOSGA019064 BGIOSGA037754 BGIOSGA007763 BGIOSGA028387 BGIOSGA032857 BGIOSGA014856 BGIOSGA010119
BGIOSGA007942 BGIOSGA036937 BGIOSGA028017 BGIOSGA037227 BGIOSGA030615 BGIOSGA039308 BGIOSGA026082 BGIOSGA021901 BGIOSGA014542 BGIOSGA014462 BGIOSGA005675 BGIOSGA033110 BGIOSGA036260 BGIOSGA033679 BGIOSGA031130 BGIOSGA021738 BGIOSGA010752 BGIOSGA017136 BGIOSGA040709 BGIOSGA016578 BGIOSGA018323 BGIOSGA009133 BGIOSGA007963 BGIOSGA037926 BGIOSGA032370
BGIOSGA021124 BGIOSGA027432 BGIOSGA019661 BGIOSGA024697 BGIOSGA028038 BGIOSGA002742 BGIOSGA034246 BGIOSGA004920 BGIOSGA036619 BGIOSGA004638 BGIOSGA028730 BGIOSGA013343 BGIOSGA021752 BGIOSGA024606 BGIOSGA003788 BGIOSGA034406 BGIOSGA038855 BGIOSGA015167 BGIOSGA007560 BGIOSGA013517 BGIOSGA005240 BGIOSGA012711 BGIOSGA001319 BGIOSGA010049 BGIOSGA014313
BGIOSGA017534 BGIOSGA031915 BGIOSGA035767 BGIOSGA030999 BGIOSGA026127 BGIOSGA010701 BGIOSGA030163 BGIOSGA005230 BGIOSGA028034 BGIOSGA009612 BGIOSGA007542 BGIOSGA011764 BGIOSGA024234 BGIOSGA038373 BGIOSGA025887 BGIOSGA025252 BGIOSGA017740 BGIOSGA019216 BGIOSGA026718 BGIOSGA027920 BGIOSGA018132 BGIOSGA029695 BGIOSGA022030 BGIOSGA008382 BGIOSGA023888
BGIOSGA029191 BGIOSGA009962 BGIOSGA016569 BGIOSGA015550 BGIOSGA009194 BGIOSGA037215 BGIOSGA007582 BGIOSGA019692 BGIOSGA034454 BGIOSGA037500 BGIOSGA032004 BGIOSGA014760 BGIOSGA026609 BGIOSGA017079 BGIOSGA022883 BGIOSGA031113 BGIOSGA036540 BGIOSGA011283 BGIOSGA000810 BGIOSGA003021 BGIOSGA013559 BGIOSGA029318 BGIOSGA035358 BGIOSGA034768 BGIOSGA027477
BGIOSGA024092 BGIOSGA012745 BGIOSGA008427 BGIOSGA023759 BGIOSGA011223 BGIOSGA035273 BGIOSGA020814 BGIOSGA021891 BGIOSGA020661 BGIOSGA009738 BGIOSGA040112 BGIOSGA008083 BGIOSGA002399 BGIOSGA005474 BGIOSGA033073 BGIOSGA032074 BGIOSGA000994 BGIOSGA002266 BGIOSGA007218 BGIOSGA013361 BGIOSGA021026 BGIOSGA031214 BGIOSGA032845 BGIOSGA005203 BGIOSGA008989
BGIOSGA039182 BGIOSGA010236 BGIOSGA032566 BGIOSGA007228 BGIOSGA000392 BGIOSGA032697 BGIOSGA015958 BGIOSGA007425 BGIOSGA027438 BGIOSGA029285 BGIOSGA025960 BGIOSGA005405 BGIOSGA024661 BGIOSGA007143 BGIOSGA021570 BGIOSGA033047 BGIOSGA009806 BGIOSGA020652 BGIOSGA034538 BGIOSGA022352 BGIOSGA016410 BGIOSGA013044 BGIOSGA004343 BGIOSGA006478 BGIOSGA000653
BGIOSGA005274 BGIOSGA036890 BGIOSGA024822 BGIOSGA007640 BGIOSGA006926 BGIOSGA018260 BGIOSGA027326 BGIOSGA022270 BGIOSGA026301 BGIOSGA023812 BGIOSGA011835 BGIOSGA006761 BGIOSGA023930 BGIOSGA011087 BGIOSGA003576 BGIOSGA036363 BGIOSGA023020 BGIOSGA025326 BGIOSGA032987 BGIOSGA012625 BGIOSGA035598 BGIOSGA036092 BGIOSGA029371 BGIOSGA007188 BGIOSGA013954
BGIOSGA039887 BGIOSGA031492 BGIOSGA026677 BGIOSGA031059 BGIOSGA000517 BGIOSGA013476 BGIOSGA028311 BGIOSGA021135 BGIOSGA038186 BGIOSGA013650 BGIOSGA006578 BGIOSGA038243 BGIOSGA035138 BGIOSGA002303 BGIOSGA025460 BGIOSGA017890 BGIOSGA023304 BGIOSGA006934 BGIOSGA039802 BGIOSGA035005 BGIOSGA023697 BGIOSGA036234 BGIOSGA000915 BGIOSGA000286 BGIOSGA039332
BGIOSGA023533 BGIOSGA034410 BGIOSGA037230 BGIOSGA037905 BGIOSGA013356 BGIOSGA038004 BGIOSGA013846 BGIOSGA010233 BGIOSGA008309 BGIOSGA029186 BGIOSGA014900 BGIOSGA022056 BGIOSGA022213 BGIOSGA023339 BGIOSGA009752 BGIOSGA019799 BGIOSGA002250 BGIOSGA015793 BGIOSGA030557 BGIOSGA020543 BGIOSGA034811 BGIOSGA036320 BGIOSGA023765 BGIOSGA009918 BGIOSGA017879
BGIOSGA035817 BGIOSGA026439 BGIOSGA036671 BGIOSGA007388 BGIOSGA038123 BGIOSGA036167 BGIOSGA009638 BGIOSGA018612 BGIOSGA002062 BGIOSGA008126 BGIOSGA003761 BGIOSGA018172 BGIOSGA034274 BGIOSGA014050 BGIOSGA024636 BGIOSGA016592 BGIOSGA020430 BGIOSGA018800 BGIOSGA031323 BGIOSGA030640 BGIOSGA033906 BGIOSGA032932 BGIOSGA036071 BGIOSGA003752 BGIOSGA019220
BGIOSGA029666 BGIOSGA002452 BGIOSGA006107 BGIOSGA012487 BGIOSGA024797 BGIOSGA018003 BGIOSGA008426 BGIOSGA003008 BGIOSGA010910 BGIOSGA009088 BGIOSGA025496 BGIOSGA011316 BGIOSGA001313 BGIOSGA005788 BGIOSGA028243 BGIOSGA037765 BGIOSGA007073 BGIOSGA025093 BGIOSGA036341 BGIOSGA030719 BGIOSGA006940 BGIOSGA026370 BGIOSGA017236 BGIOSGA014545 BGIOSGA009865
BGIOSGA009508 BGIOSGA009915 BGIOSGA028343 BGIOSGA012439 BGIOSGA016800 BGIOSGA039065 BGIOSGA023902 BGIOSGA009338 BGIOSGA013660 BGIOSGA032727 BGIOSGA033840 BGIOSGA009616 BGIOSGA003432 BGIOSGA038463 BGIOSGA028196 BGIOSGA006273 BGIOSGA001974 BGIOSGA022795 BGIOSGA016262 BGIOSGA006703 BGIOSGA035100 BGIOSGA030838 BGIOSGA005886 BGIOSGA013352 BGIOSGA035990
BGIOSGA000006 BGIOSGA028988 BGIOSGA016284 BGIOSGA006908 BGIOSGA040394 BGIOSGA031873 BGIOSGA028954 BGIOSGA036203 BGIOSGA020576 BGIOSGA022050 BGIOSGA024286 BGIOSGA001126 BGIOSGA037347 BGIOSGA002810 BGIOSGA022688 BGIOSGA020209 BGIOSGA008713 BGIOSGA002198 BGIOSGA019132 BGIOSGA038957 BGIOSGA015695 BGIOSGA005723 BGIOSGA037149 BGIOSGA040086 BGIOSGA011344
BGIOSGA009983 BGIOSGA032220 BGIOSGA026211 BGIOSGA012760 BGIOSGA020330 BGIOSGA017616 BGIOSGA036579 BGIOSGA022861 BGIOSGA035225 BGIOSGA026838 BGIOSGA030649 BGIOSGA027001 BGIOSGA014719 BGIOSGA033399 BGIOSGA018669 BGIOSGA022813 BGIOSGA014220 BGIOSGA028101 BGIOSGA014512 BGIOSGA008714 BGIOSGA007227 BGIOSGA005179 BGIOSGA005268 BGIOSGA031071 BGIOSGA009327
BGIOSGA020202 BGIOSGA003895 BGIOSGA036635 BGIOSGA007438 BGIOSGA011785 BGIOSGA007453 BGIOSGA020483 BGIOSGA015446 BGIOSGA013311 BGIOSGA024364 BGIOSGA015117 BGIOSGA037521 BGIOSGA027767 BGIOSGA034685 BGIOSGA035828 BGIOSGA019887 BGIOSGA001208 BGIOSGA033299 BGIOSGA004089 BGIOSGA035508 BGIOSGA021802 BGIOSGA038728 BGIOSGA021772 BGIOSGA028687 BGIOSGA038742
BGIOSGA028831 BGIOSGA014886 BGIOSGA012225 BGIOSGA037827 BGIOSGA019745 BGIOSGA013275 BGIOSGA024971 BGIOSGA000495 BGIOSGA000742 BGIOSGA023846 BGIOSGA011281 BGIOSGA002993 BGIOSGA024909 BGIOSGA031997 BGIOSGA022247 BGIOSGA035286 BGIOSGA012083 BGIOSGA011944 BGIOSGA024120 BGIOSGA027427 BGIOSGA020451 BGIOSGA024719 BGIOSGA015512 BGIOSGA023747 BGIOSGA001965
BGIOSGA037276 BGIOSGA028542 BGIOSGA030525 BGIOSGA036504 BGIOSGA019037 BGIOSGA006617 BGIOSGA000560 BGIOSGA002952 BGIOSGA005101 BGIOSGA033311 BGIOSGA013398 BGIOSGA030540 BGIOSGA007426 BGIOSGA031168 BGIOSGA007339 BGIOSGA025466 BGIOSGA014626 BGIOSGA032303 BGIOSGA009215 BGIOSGA020348 BGIOSGA016540 BGIOSGA027515 BGIOSGA003667 BGIOSGA035678 BGIOSGA037800
BGIOSGA023764 BGIOSGA000146 BGIOSGA007732 BGIOSGA028267 BGIOSGA031943 BGIOSGA018329 BGIOSGA023083 BGIOSGA029814 BGIOSGA014474 BGIOSGA002396 BGIOSGA002875 BGIOSGA031680 BGIOSGA015556 BGIOSGA036883 BGIOSGA013027 BGIOSGA013741 BGIOSGA014229 BGIOSGA023924 BGIOSGA012036 BGIOSGA024399 BGIOSGA002350 BGIOSGA013659 BGIOSGA022109 BGIOSGA028216 BGIOSGA006218
BGIOSGA024474 BGIOSGA023674 BGIOSGA002422 BGIOSGA014605 BGIOSGA026879 BGIOSGA002627 BGIOSGA026042 BGIOSGA031207 BGIOSGA004853 BGIOSGA012309 BGIOSGA037195 BGIOSGA019191 BGIOSGA034370 BGIOSGA020513 BGIOSGA025830 BGIOSGA021427 BGIOSGA011630 BGIOSGA015458 BGIOSGA009488 BGIOSGA023835 BGIOSGA003121 BGIOSGA022347 BGIOSGA030901 BGIOSGA009801 BGIOSGA007277
BGIOSGA037636 BGIOSGA005781 BGIOSGA002378 BGIOSGA026033 BGIOSGA028498 BGIOSGA002017 BGIOSGA031473 BGIOSGA025004 BGIOSGA014245 BGIOSGA005369 BGIOSGA036354 BGIOSGA023265 BGIOSGA018069 BGIOSGA000933 BGIOSGA011481 BGIOSGA011067 BGIOSGA019947 BGIOSGA023248 BGIOSGA002884 BGIOSGA016803 BGIOSGA039214 BGIOSGA012989 BGIOSGA017519 BGIOSGA035235 BGIOSGA014633
BGIOSGA012632 BGIOSGA002020 BGIOSGA018892 BGIOSGA022228 BGIOSGA000188 BGIOSGA019702 BGIOSGA005839 BGIOSGA008940 BGIOSGA022501 BGIOSGA015595 BGIOSGA002825 BGIOSGA003048 BGIOSGA010730 BGIOSGA032814 BGIOSGA009489 BGIOSGA011960 BGIOSGA002846 BGIOSGA033352 BGIOSGA023829 BGIOSGA020729 BGIOSGA012888 BGIOSGA012206 BGIOSGA004763 BGIOSGA013217 BGIOSGA007031
BGIOSGA027851 BGIOSGA001041 BGIOSGA027388 BGIOSGA027682 BGIOSGA031459 BGIOSGA029973 BGIOSGA005815 BGIOSGA035965 BGIOSGA003171 BGIOSGA006081 BGIOSGA017793 BGIOSGA020090 BGIOSGA022784 BGIOSGA020638 BGIOSGA009306 BGIOSGA009000 BGIOSGA006856 BGIOSGA007657 BGIOSGA011591 BGIOSGA003857 BGIOSGA029259 BGIOSGA028295 BGIOSGA011645 BGIOSGA008747 BGIOSGA038282
BGIOSGA022085 BGIOSGA008478 BGIOSGA020928 BGIOSGA038655 BGIOSGA029112 BGIOSGA000470 BGIOSGA040715 BGIOSGA010952 BGIOSGA001519 BGIOSGA009078 BGIOSGA012263 BGIOSGA009810 BGIOSGA000604 BGIOSGA018330 BGIOSGA033046 BGIOSGA009642 BGIOSGA033228 BGIOSGA000399 BGIOSGA001377 BGIOSGA040745 BGIOSGA025805 BGIOSGA008267 BGIOSGA016001 BGIOSGA011236 BGIOSGA009974
BGIOSGA016240 BGIOSGA028495 BGIOSGA009733 BGIOSGA001323 BGIOSGA002801 BGIOSGA013396 BGIOSGA007322 BGIOSGA006863 BGIOSGA027040 BGIOSGA012479 BGIOSGA020106 BGIOSGA040544 BGIOSGA011530 BGIOSGA035736 BGIOSGA025973 BGIOSGA005273 BGIOSGA003038 BGIOSGA027334 BGIOSGA033465 BGIOSGA026757 BGIOSGA022480 BGIOSGA002028 BGIOSGA025965 BGIOSGA018208 BGIOSGA032684
BGIOSGA008744 BGIOSGA013657 BGIOSGA034414 BGIOSGA023879 BGIOSGA011713 BGIOSGA016917 BGIOSGA015730 BGIOSGA007882 BGIOSGA005038 BGIOSGA001368 BGIOSGA006014 BGIOSGA036670 BGIOSGA034665 BGIOSGA016380 BGIOSGA025339 BGIOSGA021953 BGIOSGA005272 BGIOSGA018596 BGIOSGA019983 BGIOSGA037219 BGIOSGA024097 BGIOSGA039069 BGIOSGA018909 BGIOSGA024768 BGIOSGA037270
BGIOSGA019332 BGIOSGA001756 BGIOSGA010046 BGIOSGA006047 BGIOSGA021648 BGIOSGA023065 BGIOSGA038754 BGIOSGA032976 BGIOSGA014786 BGIOSGA020169 BGIOSGA033274 BGIOSGA026615 BGIOSGA003197 BGIOSGA028734 BGIOSGA028424 BGIOSGA031297 BGIOSGA025956 BGIOSGA035071 BGIOSGA033285 BGIOSGA029539 BGIOSGA033102 BGIOSGA028125 BGIOSGA005947 BGIOSGA003098 BGIOSGA005119
BGIOSGA031960 BGIOSGA038235 BGIOSGA017335 BGIOSGA015660 BGIOSGA040524 BGIOSGA018121 BGIOSGA034515 BGIOSGA040531 BGIOSGA003219 BGIOSGA003829 BGIOSGA031090 BGIOSGA024231 BGIOSGA031527 BGIOSGA035016 BGIOSGA029441 BGIOSGA013972 BGIOSGA023900 BGIOSGA002082 BGIOSGA019969 BGIOSGA025384 BGIOSGA006719 BGIOSGA008999 BGIOSGA019642 BGIOSGA020692 BGIOSGA030598
BGIOSGA029350 BGIOSGA034180 BGIOSGA017225 BGIOSGA028804 BGIOSGA002663 BGIOSGA007932 BGIOSGA035007 BGIOSGA023860 BGIOSGA032666 BGIOSGA018060 BGIOSGA005420 BGIOSGA023975 BGIOSGA035837 BGIOSGA040636 BGIOSGA001385 BGIOSGA029515 BGIOSGA004998 BGIOSGA017048 BGIOSGA029619 BGIOSGA004380 BGIOSGA025046 BGIOSGA013831 BGIOSGA008203 BGIOSGA003143 BGIOSGA034016
BGIOSGA014197 BGIOSGA025234 BGIOSGA033007 BGIOSGA024755 BGIOSGA027708 BGIOSGA030074 BGIOSGA004658 BGIOSGA026623 BGIOSGA003101 BGIOSGA013623 BGIOSGA017440 BGIOSGA034519 BGIOSGA033050 BGIOSGA009233 BGIOSGA019974 BGIOSGA032385 BGIOSGA023378 BGIOSGA033689 BGIOSGA035381 BGIOSGA021973 BGIOSGA004894 BGIOSGA000920 BGIOSGA013557 BGIOSGA017887 BGIOSGA036096
BGIOSGA014664 BGIOSGA037475 BGIOSGA002261 BGIOSGA033424 BGIOSGA032286 BGIOSGA004230 BGIOSGA010634 BGIOSGA007911 BGIOSGA022393 BGIOSGA026161 BGIOSGA013206 BGIOSGA040220 BGIOSGA014998 BGIOSGA015178 BGIOSGA029907 BGIOSGA023596 BGIOSGA014098 BGIOSGA008688 BGIOSGA022400 BGIOSGA002780 BGIOSGA031107 BGIOSGA030941 BGIOSGA007611 BGIOSGA037750 BGIOSGA007051
BGIOSGA012419 BGIOSGA032790 BGIOSGA016536 BGIOSGA016875 BGIOSGA038395 BGIOSGA023593 BGIOSGA019416 BGIOSGA023689 BGIOSGA018057 BGIOSGA036632 BGIOSGA023355 BGIOSGA009617 BGIOSGA029058 BGIOSGA029927 BGIOSGA002241 BGIOSGA037246 BGIOSGA013313 BGIOSGA035206 BGIOSGA007079 BGIOSGA001776 BGIOSGA011270 BGIOSGA040054 BGIOSGA030652 BGIOSGA009446 BGIOSGA034873
BGIOSGA033109 BGIOSGA019214 BGIOSGA007233 BGIOSGA013605 BGIOSGA021432 BGIOSGA031120 BGIOSGA027954 BGIOSGA031087 BGIOSGA016811 BGIOSGA003305 BGIOSGA033437 BGIOSGA018264 BGIOSGA030872 BGIOSGA031975 BGIOSGA011646 BGIOSGA027389 BGIOSGA035523 BGIOSGA022194 BGIOSGA012900 BGIOSGA023492 BGIOSGA023601 BGIOSGA000232 BGIOSGA000850 BGIOSGA017097 BGIOSGA031572
BGIOSGA020282 BGIOSGA023295 BGIOSGA029542 BGIOSGA038710 BGIOSGA036930 BGIOSGA016814 BGIOSGA005938 BGIOSGA015048 BGIOSGA013388 BGIOSGA022251 BGIOSGA019667 BGIOSGA007903 BGIOSGA040317 BGIOSGA013703 BGIOSGA020480 BGIOSGA015820 BGIOSGA009634 BGIOSGA032117 BGIOSGA035339 BGIOSGA025164 BGIOSGA025298 BGIOSGA003938 BGIOSGA001548 BGIOSGA009823 BGIOSGA011292
BGIOSGA012491 BGIOSGA004930 BGIOSGA011771 BGIOSGA006367 BGIOSGA003763 BGIOSGA022983 BGIOSGA024223 BGIOSGA005885 BGIOSGA037282 BGIOSGA015089 BGIOSGA018682 BGIOSGA011385 BGIOSGA012683 BGIOSGA023707 BGIOSGA028859 BGIOSGA000160 BGIOSGA018197 BGIOSGA020220 BGIOSGA037564 BGIOSGA024262 BGIOSGA002942 BGIOSGA022653 BGIOSGA005138 BGIOSGA015804 BGIOSGA024769
BGIOSGA011829 BGIOSGA036153 BGIOSGA029587 BGIOSGA037057 BGIOSGA002322 BGIOSGA019769 BGIOSGA001253 BGIOSGA003602 BGIOSGA001043 BGIOSGA017721 BGIOSGA007209 BGIOSGA029310 BGIOSGA038838 BGIOSGA016224 BGIOSGA020458 BGIOSGA003558 BGIOSGA019451 BGIOSGA035293 BGIOSGA007663 BGIOSGA008909 BGIOSGA029755 BGIOSGA019549 BGIOSGA000921 BGIOSGA014401 BGIOSGA002492
BGIOSGA012040 BGIOSGA015684 BGIOSGA003139 BGIOSGA012548 BGIOSGA029054 BGIOSGA027011 BGIOSGA016091 BGIOSGA007979 BGIOSGA001759 BGIOSGA022778 BGIOSGA024592 BGIOSGA026541 BGIOSGA030005 BGIOSGA014243 BGIOSGA003415 BGIOSGA006836 BGIOSGA037688 BGIOSGA009506 BGIOSGA025792 BGIOSGA002542 BGIOSGA011253 BGIOSGA004489 BGIOSGA037766 BGIOSGA004694 BGIOSGA003289
BGIOSGA009894 BGIOSGA013817 BGIOSGA018947 BGIOSGA031025 BGIOSGA003352 BGIOSGA030035 BGIOSGA003268 BGIOSGA020594 BGIOSGA008096 BGIOSGA037649 BGIOSGA028076 BGIOSGA009703 BGIOSGA010778 BGIOSGA032496 BGIOSGA031562 BGIOSGA020605 BGIOSGA030783 BGIOSGA006560 BGIOSGA035195 BGIOSGA014916 BGIOSGA033668 BGIOSGA021720 BGIOSGA037580 BGIOSGA028047 BGIOSGA011730
BGIOSGA039264 BGIOSGA032314 BGIOSGA011345 BGIOSGA012673 BGIOSGA038895 BGIOSGA038443 BGIOSGA010198 BGIOSGA001033 BGIOSGA034375 BGIOSGA015822 BGIOSGA026681 BGIOSGA010695 BGIOSGA036867 BGIOSGA029871 BGIOSGA011510 BGIOSGA026826 BGIOSGA037413 BGIOSGA010124 BGIOSGA016295 BGIOSGA040332 BGIOSGA008129 BGIOSGA012288 BGIOSGA015784 BGIOSGA034845 BGIOSGA017744
BGIOSGA014396 BGIOSGA003537 BGIOSGA020347 BGIOSGA013931 BGIOSGA005016 BGIOSGA002225 BGIOSGA033801 BGIOSGA014729 BGIOSGA009635 BGIOSGA000441 BGIOSGA015336 BGIOSGA003675 BGIOSGA023738 BGIOSGA019648 BGIOSGA030119 BGIOSGA028929 BGIOSGA020030 BGIOSGA027514 BGIOSGA008974 BGIOSGA025669 BGIOSGA028862 BGIOSGA032212 BGIOSGA003510 BGIOSGA020111 BGIOSGA008091
BGIOSGA008383 BGIOSGA015434 BGIOSGA011390 BGIOSGA035800 BGIOSGA025796 BGIOSGA014672 BGIOSGA010220 BGIOSGA018076 BGIOSGA019363 BGIOSGA039235 BGIOSGA027092 BGIOSGA007281 BGIOSGA029026 BGIOSGA023433 BGIOSGA005589 BGIOSGA014977 BGIOSGA040603 BGIOSGA003555 BGIOSGA020653 BGIOSGA021906 BGIOSGA014149 BGIOSGA026186 BGIOSGA001012 BGIOSGA006753 BGIOSGA015689
BGIOSGA027055 BGIOSGA006073 BGIOSGA025668 BGIOSGA022007 BGIOSGA039253 BGIOSGA009036 BGIOSGA013180 BGIOSGA005966 BGIOSGA021831 BGIOSGA010520 BGIOSGA004421 BGIOSGA000497 BGIOSGA009905 BGIOSGA004055 BGIOSGA034089 BGIOSGA035430 BGIOSGA000223 BGIOSGA001633 BGIOSGA006992 BGIOSGA027488 BGIOSGA031590 BGIOSGA031575 BGIOSGA023436 BGIOSGA013437 BGIOSGA012058
